MapMan bin: Protein biosynthesis > aminoacyl-tRNA synthetase activities > threonine-tRNA ligase
Species: Prasinoderma coloniale
Database: MapMan bin assignment (PLAZA 5.0)
Identifier: 17.2.19
Parent bin: Protein biosynthesis > aminoacyl-tRNA synthetase activities

Genes assigned to this bin (2):
- PRCOL_00003363
- PRCOL_00005026
